# Amino acid metabolism > biosynthesis > pyruvate family > pyruvate-derived amino acids > acetolactate synthase complex > regulatory subunit

Organism: Davidia involucrata
Source: MapMan bin assignment (PLAZA 5.0)

Genes assigned to this bin (2):
- Dinv17150
- Dinv32139

Identifier: 4.1.3.2.1.2
Parent bin: Amino acid metabolism > biosynthesis > pyruvate family > pyruvate-derived amino acids > acetolactate synthase complex
